Pathway: Base excision repair - Methanoregula formicica
KEGG pathway mfo03410
Organism: Methanoregula formicica (Prokaryotes > Archaea > Methanobacteriota > Methanoregula)
The steps and any description are KEGG's general ones. This genome's genes are matched to them by orthology.
Class: Genetic Information Processing > Replication and repair

[Genes]
  Metfor_2546: 3-methyladenine DNA glycosylase/8-oxoguanine DNA glycosylase [K03660; EC 3.2.2.-, 4.2.99.18]
  Metfor_2085: endonuclease III [K10773; EC 3.2.2.-, 4.2.99.18]
  Metfor_1469: A/G-specific DNA glycosylase [K03575; EC 3.2.2.31]
  Metfor_1815: DNA polymerase sliding clamp subunit [K04802]
  Metfor_0712: flap structure-specific endonuclease [K04799; EC 3.1.-.-]
  Metfor_0603: ATP-dependent DNA ligase I [K10747; EC 6.5.1.1, 6.5.1.6, 6.5.1.7]
  Metfor_2613: HhH-GPD superfamily base excision DNA repair protein [K01247; EC 3.2.2.21]
  Metfor_2560: apurinic endonuclease APN1 [K01151; EC 3.1.21.2]
  Metfor_0463: single-stranded DNA-specific exonuclease [K07462; EC 3.1.-.-]
  Metfor_1151: single-stranded DNA-specific exonuclease [K07462; EC 3.1.-.-]
